Lipoprotein biosynthesis (N-acyl transfer) in Nitrincola tibetensis

Class: Protein modification. Proteins placed by automatic annotation (unreviewed entries).

Member: apolipoprotein N-acyltransferase (EC 2.3.1.269). Genes: lnt (DN062_08190, A0A364NN23)
  N-terminal S-1,2-diacyl-sn-glyceryl-L-cysteinyl-[lipoprotein] + a glycerophospholipid = N-acyl-S-1,2-diacyl-sn-glyceryl-L-cysteinyl-[lipoprotein] + a 2-acyl-sn-glycero-3-phospholipid + H(+) [RHEA:48228]
